Pathway: Diterpenoid biosynthesis - Ustilaginoidea virens
KEGG pathway uvi00904
Organism: Ustilaginoidea virens (Eukaryotes > Fungi > Ascomycetes > Sordariomycetes)
The steps and any description are KEGG's general ones. This genome's genes are matched to them by orthology.
Only part of this genome's gene assignments is listed here.
Class: Metabolism > Metabolism of terpenoids and polyketides

Reactions
- Geranylgeranyl diphosphate <=> ent-Copalyl diphosphate (R02068, EC 5.5.1.13). Catalysed by ent-copalyl diphosphate/ent-kaurene synthase: UV8b_06093 (66066870).
- ent-Copalyl diphosphate => ent-Kaurene. ent-Copalyl diphosphate <=> ent-Kaurene + Diphosphate (R05092, EC 4.2.3.19). Catalysed by ent-copalyl diphosphate/ent-kaurene synthase: UV8b_06093.
- ent-Kaurene => Kaur-16-en-18-ol. ent-Kaurene + [Reduced NADPH---hemoprotein reductase] + Oxygen <=> Kaur-16-en-18-ol + [Oxidized NADPH---hemoprotein reductase] + H2O (R06291, EC 1.14.14.86). Catalysed by ent-kaurene oxidase: UV8b_06097 (66066874).
- Kaur-16-en-18-ol => Kaur-16-en-18-al. Kaur-16-en-18-ol + [Reduced NADPH---hemoprotein reductase] + Oxygen <=> Kaur-16-en-18-al + [Oxidized NADPH---hemoprotein reductase] + 2 H2O (R06292, EC 1.14.14.86). Catalysed by ent-kaurene oxidase: UV8b_06097.
- Kaur-16-en-18-al => Kaur-16-en-18-oic acid. Kaur-16-en-18-al + [Reduced NADPH---hemoprotein reductase] + Oxygen <=> Kaur-16-en-18-oic acid + [Oxidized NADPH---hemoprotein reductase] + H2O (R06293, EC 1.14.14.86). Catalysed by ent-kaurene oxidase: UV8b_06097.
